Clusters of the STRING functional association network
Organism: Cricetulus griseus
Each line gives the genes, then the name.

Ube2i, Ranbp2, Rangap1, CgPICR_012539, I79_024397 -> SUMOylation of nuclear envelope proteins, and Cytoplasmic periphery of the nuclear pore complex
I79_005692, Kpna3, Kpna6, Kpna2, Cse1l, Kpna4, I79_024248 -> Importin beta binding domain, and Cse1
I79_001555, Shisa4, Tnpo2, I79_008542, Ranbp6 -> Importin beta family, and Proteasome localization
I79_001023, I79_003216, CgPICR_011875, Aifm1, I79_008702, CgPICR_002732, I79_011624, CgPICR_013797, Bax, H671_2g7078, I79_023440, I79_024428, I79_024984 -> Cyclophilin-type peptidyl-prolyl cis-trans isomerase, and Histone 2A
I79_001023, CgPICR_011875, CgPICR_002732, I79_011624, I79_024428, I79_024984 -> Cyclophilin-type peptidyl-prolyl cis-trans isomerase, and Histone 2A
Rpl13, Rps8, I79_003110, I79_003647, Rpl15, I79_005382, I79_005510, H671_1g1910, I79_006348, H671_7g18749, I79_007042, CgPICR_016566, I79_009130, Rps24, I79_010198, Rps23, CgPICR_017184, Rps16, I79_010951, Rack1, RPS3A, I79_011451, Rps13, I79_011980, I79_012295, I79_012474, I79_013400, I79_013631, CgPICR_016569, I79_014414, I79_014656, CgPICR_010899, I79_015156, H671_5g14921, Rps11, Rpl14, Rps20, Rpl3, Rps9, I79_018235, Rps28, CgPICR_011244, I79_019169, I79_019246, Rps12, Rpl22l1, I79_020814, I79_021006, I79_021380, Rps17, Rps3, I79_022503, I79_022932, Rpl34, Fau, I79_024471, I79_024935, I79_024996, I79_025236 -> Cytosolic small ribosomal subunit, and Ribosomal protein S30
Sema5b, Sema5a, I79_009358, Hyls1, I79_019484, Ddx19b, I79_026077 -> poly(A)+ mRNA export from nucleus, and Chondroitin sulfate proteoglycan binding
Tmod2, Stard9, Mreg, I79_009066, Casp14, I79_014188, I79_014709, I79_014710, I79_015553, I79_015555, Prss53, I79_019773, I79_019814, I79_019818, I79_019820, Krt13, Krt15, I79_019825, I79_019826, Krt14, I79_019833, I79_021068, Krt74, I79_021072, I79_021073, I79_021074, I79_022703, I79_022820, I79_022879, I79_022880, Krt18, Krt8, I79_023469, Csdc2, I79_023617, I79_023618, I79_023619, I79_023620, Krt84, I79_023622, Krt79, I79_024335, I79_025822, I79_025833, I79_025857, I79_025863, I79_025901, I79_025920, I79_025950, I79_025951, I79_025965 -> Intermediate filament, and Keratin, high-sulphur matrix protein
Tmod2, I79_009066, Casp14, I79_014188, I79_014709, I79_014710, I79_015553, I79_015555, I79_019773, I79_019814, I79_019818, I79_019820, Krt13, Krt15, I79_019825, I79_019826, Krt14, I79_019833, I79_021068, Krt74, I79_021072, I79_021073, I79_021074, I79_022703, I79_022820, I79_022879, I79_022880, Krt18, Krt8, I79_023469, I79_023617, I79_023618, I79_023619, I79_023620, I79_023622, Krt79, I79_024335, I79_025822, I79_025833, I79_025857, I79_025901, I79_025920, I79_025950, I79_025951, I79_025965 -> Intermediate filament, and Keratin, high-sulphur matrix protein
Rpl13, Rps8, I79_003110, I79_003647, Rpl15, I79_005510, H671_1g1910, I79_006348, H671_7g18749, I79_007042, I79_009130, Rps24, I79_010198, Rps23, CgPICR_017184, Rps16, I79_010951, Rack1, Rps13, I79_011980, I79_012295, I79_012474, I79_013400, I79_013631, CgPICR_016569, I79_014414, I79_014656, CgPICR_010899, I79_015156, H671_5g14921, Rpl14, Rps20, Rpl3, I79_018235, Rps28, CgPICR_011244, I79_019169, I79_019246, Rps12, Rpl22l1, I79_020814, I79_021006, I79_021380, Rps17, Rps3, I79_022503, I79_022932, Rpl34, Fau, I79_024471, I79_024935, I79_024996, I79_025236 -> Cytosolic small ribosomal subunit, and Ribosomal protein S30
Tmod2, I79_009066, Casp14, I79_014188, I79_014709, I79_014710, I79_015553, I79_015555, I79_019820, Krt13, Krt15, I79_019825, I79_019826, Krt14, I79_019833, I79_021074, Krt18, Krt8, I79_023469, Krt79, I79_024335, I79_025951 -> Keratin filament, and Keratohyalin granule
Tmod2, I79_009066, I79_014188, I79_015553, I79_015555, Krt13, Krt15, I79_019825, Krt18, Krt8, I79_023469, I79_024335 -> Mixed, incl. Golgi to plasma membrane CFTR protein transport, and Keratin type II head
I79_009066, I79_015553, I79_015555, Krt18, Krt8 -> Golgi to plasma membrane CFTR protein transport, and Response to hydrostatic pressure
Casp14, I79_014709, I79_014710, I79_021074, Krt79, I79_025951 -> Mixed, incl. Keratohyalin granule, and Caspase domain
Rpl13, Rps8, I79_003110, Rpl15, I79_005510, H671_1g1910, I79_006348, H671_7g18749, I79_009130, Rps24, I79_010198, Rps23, CgPICR_017184, I79_010951, Rack1, Rps13, I79_011980, I79_012295, I79_012474, I79_013400, I79_013631, CgPICR_016569, I79_014414, CgPICR_010899, I79_015156, H671_5g14921, Rpl14, Rps20, Rpl3, I79_018235, Rps28, CgPICR_011244, I79_019169, Rps12, Rpl22l1, I79_020814, I79_021006, I79_021380, Rps17, Rps3, I79_022503, I79_022932, Rpl34, Fau, I79_024471, I79_024935, I79_024996, I79_025236 -> Cytosolic small ribosomal subunit, and Ribosomal protein S30
I79_019814, I79_019818, Krt74, I79_021072, I79_021073, I79_022820, I79_022879, I79_022880, I79_023617, I79_023618, I79_023619, I79_023620, I79_023622, I79_025822, I79_025833, I79_025901, I79_025920 -> Mixed, incl. Keratin type II head, and Keratin, high-sulphur matrix protein
I79_019814, Krt74, I79_021072, I79_021073, I79_022820, I79_022879, I79_022880, I79_023619, I79_023620, I79_023622, I79_025822, I79_025901 -> Keratin type II head, and Keratin, high-sulphur matrix protein
Krt74, I79_022820, I79_022879, I79_022880, I79_025901 -> Keratin, high-sulphur matrix protein, and Keratin filament binding
I79_021072, I79_021073, I79_023619, I79_023622, I79_025822 -> Keratin type II head
Stard9, Mreg, Prss53, Csdc2, Krt84, I79_025863 -> Mixed, incl. START domain, and Cold shock domain
Rpl13, I79_003110, Rpl15, H671_1g1910, I79_006348, I79_009130, Rps24, I79_010198, Rps23, CgPICR_017184, I79_010951, Rack1, Rps13, I79_011980, I79_012295, I79_012474, I79_013400, I79_013631, CgPICR_016569, I79_014414, CgPICR_010899, H671_5g14921, Rpl14, Rps20, Rpl3, I79_018235, Rps28, CgPICR_011244, I79_019169, Rps12, Rpl22l1, I79_020814, I79_021006, I79_021380, Rps17, Rps3, I79_022503, Rpl34, Fau, I79_024471, I79_024935, I79_024996, I79_025236 -> Cytosolic small ribosomal subunit, and Ribosomal protein S30
Slx4ip, Rrbp1, Snd1, Atrn, Pced1a, Hdlbp, I79_007777, Mapre1, Commd7, Mtdh, I79_017893, I79_022082, I79_023303, I79_023304, I79_024088 -> Mixed, incl. HDL clearance, and HSR domain
Snd1, Hdlbp, I79_007777, Mtdh, I79_024088 -> HDL clearance, and RISC complex binding
Slx4ip, Rrbp1, Atrn, Pced1a, Mapre1, Commd7 -> Mixed, incl. Mitotic spindle astral microtubule end, and GDSL/SGNH-like Acyl-Esterase family found in Pmr5 and Cas1p
Zdhhc7, Shq1, Nrros, I79_000631, I79_000641, I79_000770, Zdhhc4, C4H7orf26, Ctc1, Wrap53, I79_003429, Nhp2, I79_004968, Zdhhc21, Tinf2, I79_008624, Pot1, Dipk1a, Zdhhc8, Zdhhc14, RTEL1, I79_010105, Nop10, I79_011402, I79_011673, Zdhhc5, Zdhhc17, Herpud2, Ten1, Dkc1, Fam136a, I79_016103, Zdhhc18, Ppp6c, Acd, Ankrd50, I79_016684, I79_017755, Cldnd1, H671_4g12804, Terf2ip, Ppp6r3, I79_020305, I79_020554, I79_020749, Ankrd63, Trub1, I79_024415, Stn1, I79_025396, I79_025454, I79_025628, Tert -> Telomere Extension By Telomerase, and peptidyl-L-cysteine S-palmitoylation
Shq1, Ctc1, Wrap53, Nhp2, Tinf2, I79_008624, Pot1, Dipk1a, RTEL1, Nop10, I79_011402, I79_011673, Ten1, Dkc1, Fam136a, I79_016103, Ppp6c, Acd, Ankrd50, I79_016684, I79_017755, Terf2ip, Ppp6r3, I79_020305, I79_020554, Ankrd63, Trub1, I79_024415, Stn1, I79_025396, I79_025454, I79_025628, Tert -> Telomere Extension By Telomerase, and CST complex
Shq1, Ctc1, Wrap53, Nhp2, Tinf2, I79_008624, Pot1, RTEL1, Nop10, I79_011673, Ten1, Dkc1, Acd, I79_016684, Terf2ip, I79_020305, I79_020554, Trub1, I79_024415, Stn1, I79_025454, I79_025628, Tert -> Telomere Extension By Telomerase
Rpl13, I79_003110, Rpl15, I79_006348, I79_009130, Rps24, I79_010198, Rps23, CgPICR_017184, I79_010951, Rack1, Rps13, I79_011980, I79_012295, I79_012474, I79_013400, I79_013631, CgPICR_016569, CgPICR_010899, H671_5g14921, Rpl14, Rps20, Rpl3, I79_018235, Rps28, CgPICR_011244, I79_019169, Rpl22l1, I79_020814, I79_021006, I79_021380, Rps17, Rps3, Rpl34, Fau, I79_024471, I79_024935, I79_025236 -> Cytosolic small ribosomal subunit, and Ribosomal protein S30
Shq1, Wrap53, Nhp2, RTEL1, Nop10, I79_011673, Dkc1, I79_020305, Trub1, I79_024415, I79_025628, Tert -> Telomere Extension By Telomerase
Wrap53, Nhp2, RTEL1, Nop10, Dkc1 -> snRNA pseudouridine synthesis, and Regulation of telomeric loop disassembly
Ctc1, Tinf2, I79_008624, Pot1, Ten1, Acd, I79_016684, Terf2ip, I79_020554, Stn1 -> Telomere cap complex
Tinf2, Acd, I79_016684, Terf2ip, I79_020554 -> Regulation of DNA recombination at telomere, and Telomere assembly
I79_011402, I79_016103, Ppp6c, I79_017755, Ppp6r3, I79_025396 -> SIT4 phosphatase-associated protein, and Protein localization to T-tubule
Rpl13, I79_003110, Rpl15, I79_006348, I79_009130, Rps24, I79_010198, Rps23, CgPICR_017184, Rack1, Rps13, I79_011980, I79_012295, I79_012474, I79_013400, CgPICR_016569, CgPICR_010899, Rpl14, Rps20, Rpl3, I79_018235, Rps28, CgPICR_011244, I79_019169, Rpl22l1, I79_020814, Rps17, Rps3, Rpl34, Fau, I79_024471, I79_024935, I79_025236 -> Mixed, incl. Small ribosomal subunit rRNA binding, and Ribosomal protein S30
Rpl13, I79_003110, Rpl15, I79_006348, I79_009130, Rps24, I79_010198, Rps23, CgPICR_017184, Rack1, Rps13, I79_011980, I79_012295, I79_012474, I79_013400, CgPICR_016569, Rpl14, Rps20, Rpl3, I79_018235, Rps28, CgPICR_011244, I79_019169, Rpl22l1, Rpl34, I79_024471, I79_024935, I79_025236 -> Mixed, incl. Ribosomal protein S30, and Cytosolic small ribosomal subunit
Zdhhc7, I79_000770, Zdhhc4, I79_003429, I79_004968, Zdhhc21, Zdhhc8, Zdhhc14, I79_010105, Zdhhc5, Zdhhc17, Zdhhc18, Cldnd1, H671_4g12804, I79_020749 -> peptidyl-L-cysteine S-palmitoylation
Zdhhc7, I79_000770, I79_003429, Zdhhc8, Zdhhc5, Cldnd1, H671_4g12804 -> Mixed, incl. Claudin domain-containing protein 1, and Golgin subfamily A member 7/ERF4
Rpl13, I79_003110, Rpl15, I79_009130, Rps24, I79_010198, Rps23, CgPICR_017184, Rack1, Rps13, I79_011980, I79_012474, CgPICR_016569, Rpl14, Rps20, Rpl3, Rps28, CgPICR_011244, I79_019169, Rpl22l1, Rpl34, I79_024471, I79_024935 -> Mixed, incl. Small ribosomal subunit rRNA binding, and Ribosomal protein S28e
Tmem176a, Tmem176b, Kcns1, Tgm4, Zdhhc3, Gpnmb -> Mixed, incl. Transmembrane protein 176A/B, and PKAT, KLD domain
I79_000920, Rpp38, Myoz1, Tesk2, Toe1, Rpp40, Rpp30, I79_007140, I79_009788, Pop5, I79_010646, Lims1, Pop1, Rpp25l, Rsu1, I79_015007, H671_1g3128, Pop7, I79_019373, I79_019374, Rpp25, I79_022545, Tmem203, Pop4, I79_023972, I79_023973, CgPICR_014038 -> Mixed, incl. tRNA 5-leader removal, and Regulation of cytoskeletal remodeling and cell spreading by IPP complex components
